Pathway: Riboflavin metabolism - Niallia sp. Man26
KEGG pathway nil00740
Organism: Niallia sp. Man26 (Prokaryotes > Bacteria > Bacilli > Niallia)
Genes are placed on KEGG's reference pathway by orthology. The organism may not use every step.
Only part of this genome's gene assignments is listed here.
Class: Metabolism > Metabolism of cofactors and vitamins

## Reactions
- 2,5-Diamino-6-(5-phospho-D-ribosylamino)pyrimidin-4(3H)-one => 5-Amino-6-(5'-phosphoribosylamino)uracil. 2,5-Diamino-6-(5-phospho-D-ribosylamino)pyrimidin-4(3H)-one + H2O <=> 5-Amino-6-(5'-phosphoribosylamino)uracil + Ammonia (R03459, EC 3.5.4.26). Catalysed by diaminohydroxyphosphoribosylaminopyrimidine deaminase / 5-amino-6-(5-phosphoribosylamino)uracil reductase: ribD (L8T27_015590).
- 5-Amino-6-(5'-phosphoribosylamino)uracil => 5-Amino-6-(5'-phospho-D-ribitylamino)uracil. 5-Amino-6-(5'-phospho-D-ribitylamino)uracil + NADP+ <=> 5-Amino-6-(5'-phosphoribosylamino)uracil + NADPH + H+ (R03458, EC 1.1.1.193). Catalysed by diaminohydroxyphosphoribosylaminopyrimidine deaminase / 5-amino-6-(5-phosphoribosylamino)uracil reductase: ribD.
- 5-Amino-6-(5'-phospho-D-ribitylamino)uracil => 5-Amino-6-(1-D-ribitylamino)uracil. 5-Amino-6-(5'-phospho-D-ribitylamino)uracil + H2O <=> 5-Amino-6-(1-D-ribitylamino)uracil + Orthophosphate (R07280, EC 3.1.3.104). Catalysed by 5-amino-6-(5-phospho-D-ribitylamino)uracil phosphatase: L8T27_004440.
- 5-Amino-6-(1-D-ribitylamino)uracil + L-3,4-Dihydroxybutan-2-one 4-phosphate => 6,7-Dimethyl-8-(D-ribityl)lumazine. 5-Amino-6-(1-D-ribitylamino)uracil + L-3,4-Dihydroxybutan-2-one 4-phosphate <=> 6,7-Dimethyl-8-(D-ribityl)lumazine + 2 H2O + Orthophosphate (R04457, EC 2.5.1.78). Catalysed by 6,7-dimethyl-8-ribityllumazine synthase: ribE (L8T27_011740).
- 6,7-Dimethyl-8-(D-ribityl)lumazine => Riboflavin. 2 6,7-Dimethyl-8-(D-ribityl)lumazine <=> Riboflavin + 5-Amino-6-(1-D-ribitylamino)uracil (R00066, EC 2.5.1.9). Catalysed by riboflavin synthase: ribE (L8T27_011750).
- FMN => Reduced FMN. Reduced FMN + NADP+ <=> FMN + NADPH + H+ (R05706, EC 1.5.1.38). Catalysed by FMN reductase: ssuE (L8T27_023815).
- FAD => FADH2. FAD + NADPH + H+ <=> FADH2 + NADP+ (R09520, EC 1.5.1.45). Catalysed by FAD reductase [NAD(P)H]: L8T27_005470.
- FAD => FADH2. FADH2 + NAD+ <=> FAD + NADH + H+ (R09748, EC 1.5.1.45). Catalysed by FAD reductase [NAD(P)H]: L8T27_005470.
- Prenol => Dimethylallyl phosphate. Prenol + ATP <=> Dimethylallyl phosphate + ADP (R12897, EC 2.7.1.-). Catalysed by hydroxyethylthiazole kinase: thiM (L8T27_010950).
